MapMan bin: Nucleotide metabolism > purines > GMP biosynthesis > AMP deaminase activities > N6-methylated-AMP deaminase (MAPDA/ADAL)
Species: Zostera marina
Database: MapMan bin assignment (PLAZA 5.0)
Identifier: 6.1.2.1.2
Parent bin: Nucleotide metabolism > purines > GMP biosynthesis > AMP deaminase activities

Genes assigned to this bin (1):
- Zosma06g18660
